Streptomycin biosynthesis - Psychromonas sp. CNPT3
KEGG pathway psy00521
Organism: Psychromonas sp. CNPT3 (Prokaryotes > Bacteria > other Gammaproteobacteria > Psychromonas)
Derived from the reference map by orthology, which does not show that the pathway is active here.
Class: Metabolism > Biosynthesis of other secondary metabolites

## Reactions
D-Glucose 1-phosphate <=> D-Glucose 6-phosphate (R08639, EC 5.4.2.2). Catalysed by phosphoglucomutase: PCNPT3_03065.
1D-myo-Inositol 3-phosphate => myo-Inositol. 1D-myo-Inositol 3-phosphate + H2O <=> myo-Inositol + Orthophosphate (R01187, EC 3.1.3.25). Catalysed by myo-inositol-1(or 4)-monophosphatase: PCNPT3_04235.
D-Glucose => D-Glucose 6-phosphate. ATP + D-Glucose <=> ADP + D-Glucose 6-phosphate (R00299, EC 2.7.1.2). Catalysed by glucokinase: glk (PCNPT3_05310).
